One subsystem of EMBL GEMs Nitrobacter hamburgensis X14, a genome-scale metabolic model of Nitrobacter hamburgensis X14: 13 reactions and 15 genes.
The model file names no subsystems; reactions are grouped by the subsystem or pathway that their identifiers have in BiGG, VMH, KEGG or MetaCyc, so a group may be only a fragment of its pathway.

- L-Aspartate + ATP <=> 4-Phospho-L-aspartate + ADP in the cytosol. Aspartate kinase (EC 2.7.2.4), encoded by WP_011509066.1.
- L-Aspartate 4-semialdehyde + Nicotinamide adenine dinucleotide phosphate + Phosphate <=> 4-Phospho-L-aspartate + H+ + Nicotinamide adenine dinucleotide phosphate - reduced in the cytosol. Aspartate-semialdehyde dehydrogenase (EC 1.2.1.11), encoded by WP_011511962.1.
- L-Allo-threonine + Nicotinamide adenine dinucleotide phosphate <=> L-2-Amino-3-oxobutanoate + H+ + Nicotinamide adenine dinucleotide phosphate - reduced in the cytosol. L-allo-threonine dehydrogenase (EC 1.1.1.381), no gene assigned.
- L-Homoserine + Nicotinamide adenine dinucleotide phosphate <=> L-Aspartate 4-semialdehyde + H+ + Nicotinamide adenine dinucleotide phosphate - reduced in the cytosol. Homoserine dehydrogenase (NADPH) (EC 1.1.1.3), encoded by WP_011510777.1.
- L-Aspartate 4-semialdehyde + Pyruvate => 2,3-Dihydrodipicolinate + H+ + 2 H2O in the cytosol. Dihydrodipicolinate synthase, encoded by WP_011510731.1.
- 2,3-Dihydrodipicolinate + H+ + Nicotinamide adenine dinucleotide phosphate - reduced => Nicotinamide adenine dinucleotide phosphate + 2,3,4,5-Tetrahydrodipicolinate in the cytosol. Dihydrodipicolinate reductase (NADPH) (EC 1.3.1.26), encoded by WP_011508765.1.
- H2O + Succinyl-CoA + 2,3,4,5-Tetrahydrodipicolinate => Coenzyme A + N-Succinyl-2-L-amino-6-oxoheptanedioate in the cytosol. Tetrahydrodipicolinate succinylase (EC 2.3.1.117), encoded by WP_011511446.1 or WP_011512063.1.
- 2-Oxoglutarate + N-Succinyl-LL-2,6-diaminoheptanedioate <=> L-Glutamate + N-Succinyl-2-L-amino-6-oxoheptanedioate in the cytosol. Succinyldiaminopimelate transaminase (EC 2.6.1.17), encoded by WP_011508697.1 or WP_011509234.1 or WP_011510011.1.
- ATP + L-Homoserine => ADP + H+ + O-Phospho-L-homoserine in the cytosol. Homoserine kinase (EC 2.7.1.39), encoded by WP_011512105.1.
- H2O + O-Phospho-L-homoserine => Phosphate + L-Threonine in the cytosol. Threonine synthase (EC 4.2.3.1), encoded by WP_086008299.1.
- H2O + N-Succinyl-LL-2,6-diaminoheptanedioate => LL-2,6-Diaminoheptanedioate + Succinate in the cytosol. Succinyl-diaminopimelate desuccinylase (EC 3.5.1.18), encoded by WP_041358374.1.
- LL-2,6-Diaminoheptanedioate <=> Meso-2,6-Diaminoheptanedioate in the cytosol. Diaminopimelate epimerase (EC 5.1.1.7), encoded by WP_011511945.1.
- Meso-2,6-Diaminoheptanedioate + H+ => CO2 + L-Lysine in the cytosol. Diaminopimelate decarboxylase (EC 4.1.1.20), encoded by WP_011511846.1.

Subsystem: Threonine and Lysine Metabolism